Path2Models BMID000000140665: Lipoic acid metabolism
Organism: Clavispora lusitaniae (strain ATCC 42720)
6 reactions and 3 genes.
The model assigns no subsystems; reactions are grouped by the KEGG pathway of their KEGG reaction, so a group may be only a fragment of its pathway. Arrows are two-way because the pipeline did not curate directions.

1. R07771, EC 2.7.7.63
   AMP + a [lipoyl-carrier protein] N6-lipoyl-L-lysine ⇌ lipoyl-AMP(1-) + apoprotein  (intracellular)
   Genes: CLUG_05309
   KEGG R07771

2. ATP:lipoate adenylyltransferase, EC 2.7.7.63
   H(+) + lipoate + ATP ⇌ diphosphate(3-) + lipoyl-AMP(1-)  (intracellular)
   Genes: CLUG_05309
   KEGG R07770

3. lipoyl-[acp]:protein N6-lipoyltransferase, EC 2.3.1.181
   holo-[acyl-carrier protein] + a [lipoyl-carrier protein] N6-lipoyl-L-lysine ⇌ Lipoyl-[acp] + apoprotein  (intracellular)
   Genes: CLUG_03573
   KEGG R07769

4. octanoyl-[acp]:sulfur sulfurtransferase, EC 2.8.1.8
   2 5'-deoxyadenosine + 2 L-methionine zwitterion + Lipoyl-[acp] ⇌ 2 S-adenosyl-L-methionine + 2 a sulfur acceptor + octanoyl-[acyl-carrier protein]  (intracellular)
   Genes: CLUG_04975
   KEGG R07768

5. protein N6-(octanoyl)lysine:sulfur sulfurtransferase, EC 2.8.1.8
   2 5'-deoxyadenosine + 2 L-methionine zwitterion + a [lipoyl-carrier protein] N6-lipoyl-L-lysine ⇌ 2 S-adenosyl-L-methionine + Protein N6-(octanoyl)lysine + 2 a sulfur acceptor  (intracellular)
   Genes: CLUG_04975
   KEGG R07767

6. octanoyl-[acp]:protein N6-octanoyltransferase, EC 2.3.1.181
   apoprotein + octanoyl-[acyl-carrier protein] ⇌ Protein N6-(octanoyl)lysine + holo-[acyl-carrier protein]  (intracellular)
   Genes: CLUG_03573
   KEGG R07766

Genes: CLUG_04975, CLUG_03573, CLUG_05309